Protein modification > lipidation > glycophosphatidylinositol (GPI) anchor addition > GPI pre-assembly > mannosyltransferase-I complex > alpha-1,4-mannosyltransferase component PIG-M
Physcomitrium patens, MapMan bin assignment (PLAZA 5.0)

Identifier: 18.3.4.1.3.1
Parent bin: Protein modification > lipidation > glycophosphatidylinositol (GPI) anchor addition > GPI pre-assembly > mannosyltransferase-I complex

Genes assigned to this bin (1):
- LOC112295711 (GPI mannosyltransferase 1)
